Nitrogen metabolism in Anopheles merus

Class: Energy metabolism. Proteins placed by automatic annotation (unreviewed entries).

Member: glutamate synthase (NADH) (EC 1.4.1.14). Genes: AMEM002332 (A0A182URF2)
  2 L-glutamate + NAD(+) = L-glutamine + 2-oxoglutarate + NADH + H(+) [RHEA:13753]
